Ligand: SERPINA1
Organism: Ovis aries

Receptors in cell-cell communication lists:
- LRP1: listed by ConnectomeDB2025; inferred from the human pair; PMID 8626456